Protein translocation > endoplasmic reticulum > co-translational insertion system > Sec63 accessory component
Chondrus crispus, MapMan bin assignment (Mercator4 X4, Ensembl Plants 39)

Identifier: 23.3.1.5
Parent bin: Protein translocation > endoplasmic reticulum > co-translational insertion system

Genes assigned to this bin (1):
- CHC_T00002646001 (hypothetical protein)
